Burkholderia gladioli ZN-S4

Carbohydrate-active enzymes of this genome, by CAZy family (locus or protein name [GenBank protein]).
Taxonomy ID: 28095
Lineage: cellular organisms; Bacteria; Pseudomonadati; Pseudomonadota; Betaproteobacteria; Burkholderiales; Burkholderiaceae; Burkholderia
Glycoside Hydrolases (GH) in 73 proteins; GlycosylTransferases (GT) in 82 proteins; Polysaccharide Lyases (PL) in 4 proteins; Carbohydrate Esterases (CE) in 7 proteins; Carbohydrate-Binding Modules (CBM) in 16 proteins

GH2 (1): NYZ96_23335 [UWX74461.1]
GH2+CBM32+CBM32+CBM32+GH64 (1): NYZ96_00855 [UWX70361.1]
GH3 (2): NYZ96_22665 [UWX74334.1]; NYZ96_05380 (NagZ) [UWX71191.1]
GH5 (1): NYZ96_25650 [UWX74898.1]
GH8 (1): NYZ96_23715 (BcsZ) [UWX74533.1]
GH12 (1): NYZ96_18905 [UWX73619.1]
GH13 (3): NYZ96_29785 (TreY) [UWX72616.1]; NYZ96_29795 (TreZ) [UWX72618.1]; NYZ96_29810 (TreS) [UWX72621.1]
GH15 (1): NYZ96_14545 [UWX69413.1]
GH16 (1): NYZ96_09440 [UWX68482.1]
GH18 (2): NYZ96_33315 [UWX73280.1]; NYZ96_28685 [UWX72406.1]
GH19 (1): NYZ96_14890 [UWX69478.1]
GH20 (2): NYZ96_27995 (fragment) [UWX72280.1]; NYZ96_04165 [UWX70974.1]
GH23 (8): NYZ96_35120 [UWX75377.1]; NYZ96_24990 [UWX74770.1]; NYZ96_35560 [UWX75489.1]; NYZ96_29405 [UWX72543.1]; NYZ96_30695 [UWX72784.1]; NYZ96_04325 [UWX71000.1]; NYZ96_18100 [UWX70078.1]; NYZ96_13735 [UWX69268.1]
GH23+CBM50+CBM50 (1): NYZ96_06540 [UWX71405.1]
GH24 (2): NYZ96_04585 [UWX71049.1]; NYZ96_11210 [UWX68806.1]
GH27+CBM35+CBM35 (1): NYZ96_21530 [UWX74117.1]
GH28 (3): NYZ96_35875 [UWX75410.1]; NYZ96_09730 [UWX72026.1]; NYZ96_09725 [UWX68534.1]
GH37 (1): NYZ96_21040 (TreA) [UWX74021.1]
GH39 (1): NYZ96_34240 [UWX73454.1]
GH42 (1): NYZ96_28235 [UWX72326.1]
GH54 (1): NYZ96_09890 [UWX68562.1]
GH55 (1): NYZ96_25565 [UWX74882.1]
GH64 (1): NYZ96_33225 [UWX73262.1]
GH73 (1): NYZ96_18025 (FlgJ) [UWX70063.1]
GH77 (1): NYZ96_29790 (MalQ) [UWX72617.1]
GH87 (1): NYZ96_34450 (fragment) [UWX73493.1]
GH92 (3): NYZ96_22660 [UWX74333.1]; NYZ96_23330 [UWX74460.1]; NYZ96_22430 [UWX74288.1]
GH95 (1): NYZ96_24915 [UWX74755.1]
GH102 (1): NYZ96_02440 [UWX70655.1]
GH103 (1): NYZ96_04930 (MltB) [UWX71109.1]
GH104 (1): NYZ96_35140 [UWX75381.1]
GH108 (2): NYZ96_13105 (fragment) [UWX69156.1]; NYZ96_13125 [UWX69157.1]
GH114 (1): NYZ96_25610 [UWX74890.1]
GH135 (1): NYZ96_27445 [UWX72180.1]
GH166+CE21 (1): NYZ96_32840 [UWX73189.1]
GH176 (1): NYZ96_21140 [UWX74040.1]
GH195+CBM92 (1): NYZ96_27170 [UWX75186.1]
GHnc (6): NYZ96_11280 [UWX68820.1]; NYZ96_30420 [UWX72733.1]; NYZ96_04380 [UWX71011.1]; NYZ96_00245 [UWX70248.1]; NYZ96_01215 [UWX70426.1]; NYZ96_10960 (MltG) [UWX68761.1]
GHnc+GH13 (1): NYZ96_29815 [UWX72622.1]
GT1 (1): NYZ96_28650 [UWX72401.1]
GT2 (21): NYZ96_23705 (BcsA) [UWX74531.1]; NYZ96_19440 [UWX73725.1]; NYZ96_24225 [UWX74631.1]; NYZ96_24560 [UWX74692.1]; NYZ96_20255 [UWX73876.1]; NYZ96_28660 [UWX75251.1]; NYZ96_34170 [UWX73441.1]; NYZ96_24555 [UWX74691.1]; NYZ96_34155 [UWX73438.1]; NYZ96_25240 [UWX74817.1]; NYZ96_04005 [UWX70944.1]; NYZ96_04045 [UWX70952.1]; NYZ96_14480 [UWX69402.1]; NYZ96_10780 [UWX68727.1]; NYZ96_04050 [UWX70953.1]; NYZ96_02290 (fragment) [UWX70627.1]; NYZ96_07095 [UWX71507.1]; NYZ96_09425 [UWX72022.1]; NYZ96_04085 [UWX70959.1]; NYZ96_14475 [UWX69401.1]; NYZ96_06010 [UWX71989.1]
GT2+GT2 (1): NYZ96_04010 [UWX70945.1]
GT4 (20): NYZ96_27090 [UWX75170.1]; NYZ96_32865 (PelF) [UWX73194.1]; NYZ96_34225 [UWX73451.1]; NYZ96_34205 [UWX73447.1]; NYZ96_20240 [UWX73873.1]; NYZ96_20235 [UWX73872.1]; NYZ96_05520 [UWX71215.1]; NYZ96_09395 [UWX71934.1]; NYZ96_03575 [UWX70862.1]; NYZ96_09400 [UWX71935.1]; NYZ96_09435 [UWX68481.1]; NYZ96_03580 [UWX70863.1]; NYZ96_04080 [UWX70958.1]; NYZ96_01040 [UWX70395.1]; NYZ96_28835 [UWX72435.1]; NYZ96_10920 [UWX68755.1]; NYZ96_09410 [UWX71937.1]; NYZ96_04035 [UWX70950.1]; NYZ96_14215 [UWX69351.1]; NYZ96_03545 [UWX70856.1]
GT4+GT2+GT4 (1): NYZ96_03560 [UWX70859.1]
GT4+GT4 (1): NYZ96_34675 [UWX73534.1]
GT5 (1): NYZ96_09540 (GlgA) [UWX68500.1]
GT9 (3): NYZ96_04100 (WaaC) [UWX71968.1]; NYZ96_14490 [UWX72073.1]; NYZ96_15985 (WaaF) [UWX69682.1]
GT17 (1): NYZ96_02295 [UWX70628.1]
GT19 (1): NYZ96_12165 (LpxB) [UWX68987.1]
GT20 (4): NYZ96_19475 (OtsA) [UWX73732.1]; NYZ96_20685 (OtsA) [UWX73957.1]; NYZ96_14850 (OtsA) [UWX69470.1]; NYZ96_05510 (OtsA) [UWX71213.1]
GT21 (2): NYZ96_34420 (HpnI) [UWX73487.1]; NYZ96_05570 (HpnI) [UWX71225.1]
GT28 (1): NYZ96_02560 (MurG) [UWX70672.1]
GT30 (1): NYZ96_04110 (WaaA) [UWX70963.1]
GT41 (2): NYZ96_30775 [UWX72800.1]; NYZ96_00995 [UWX70386.1]
GT51 (6): NYZ96_32505 (PbpC) [UWX73124.1]; NYZ96_24435 [UWX74667.1]; NYZ96_02830 (MtgA) [UWX70723.1]; NYZ96_01780 [UWX70528.1]; NYZ96_29770 [UWX72613.1]; NYZ96_11610 [UWX68882.1]
GT83 (1): NYZ96_10765 [UWX68724.1]
GT84+GH189+GH94 (1): NYZ96_24840 [UWX75220.1]
GT104 (1): NYZ96_05395 (EarP) [UWX71194.1]
GT107+GT107 (1): NYZ96_03540 [UWX70855.1]
GT112 (1): NYZ96_31725 [UWX72977.1]
GT119 (2): NYZ96_18495 (RodA) [UWX70153.1]; NYZ96_02555 (FtsW) [UWX70671.1]
GT121 (2): NYZ96_02300 [UWX70629.1]; NYZ96_14485 [UWX69403.1]
GT140 (1): NYZ96_14790 [UWX69458.1]
GTnc (4): NYZ96_20250 [UWX73875.1]; NYZ96_26820 [UWX75117.1]; NYZ96_09430 [UWX68480.1]; NYZ96_04030 [UWX70949.1]
PL7 (4): NYZ96_22630 [UWX74327.1]; NYZ96_10000 [UWX68582.1]; NYZ96_27940 [UWX72269.1]; NYZ96_27460 [UWX72183.1]
CE4 (2): NYZ96_19890 [UWX73808.1]; NYZ96_11685 (PuuE) [UWX68897.1]
CE9 (2): NYZ96_11805 [UWX68920.1]; NYZ96_16955 (NagA) [UWX69860.1]
CE11 (2): NYZ96_03620 [UWX70870.1]; NYZ96_02595 (LpxC) [UWX70679.1]
CBM5+GH46 (1): NYZ96_29930 [UWX72644.1]
CBM12+GH18 (1): NYZ96_34455 [UWX73494.1]
CBM12+GH19 (1): NYZ96_33000 [UWX73219.1]
CBM42+CBM12+GH18 (1): NYZ96_28615 [UWX72394.1]
CBM48+GH13 (3): NYZ96_22950 (GlgX) [UWX74389.1]; NYZ96_29800 (GlgX) [UWX72619.1]; NYZ96_29805 (GlgB) [UWX72620.1]
CBM50 (4): NYZ96_34900 [UWX73576.1]; NYZ96_10615 [UWX72041.1]; NYZ96_06925 [UWX71477.1]; NYZ96_27860 [UWX72253.1]